Vancomycin resistance - Labrenzia sp. THAF35
KEGG pathway labt01502
Organism: Labrenzia sp. THAF35 (Prokaryotes > Bacteria > Alphaproteobacteria > Labrenzia)
Derived from the reference map by orthology, which does not show that the pathway is active here.
Class: Human Diseases > Drug resistance: antimicrobial

Genes
- ddl (FIU93_14860): D-alanine--D-alanine ligase [K01921; EC 6.3.2.4]
- ddlA (FIU93_20195): D-alanine--D-alanine ligase A [K01921; EC 6.3.2.4]
- alr (FIU93_23920): Alanine racemase [K01775; EC 5.1.1.1]
- murF (FIU93_14825): UDP-N-acetylmuramoyl-tripeptide--D-alanyl-D-alanine ligase [K01929; EC 6.3.2.10]
- mraY (FIU93_14830): Phospho-N-acetylmuramoyl-pentapeptide-transferase [K01000; EC 2.7.8.13]
- murG2 (FIU93_14845): UDP-N-acetylglucosamine--N-acetylmuramyl-(pentapeptide) pyrophosphoryl-undecaprenol N-acetylglucosamine transferase [K02563; EC 2.4.1.227]
